Organism: Rouxiella chamberiensis DSM 28324, genome GCF_026967475.1 (Gammaproteobacteria); 14 of 21 orthologous groups of one pathway present.

- RpsA, Ribosomal protein S1 (COG0539): O1V66_RS11200 (WP_026110510.1, 557 aa)
- RpsC, Ribosomal protein S3 (COG0092): O1V66_RS18940 (WP_045049850.1, 232 aa)
- RpsD, Ribosomal protein S4 or related protein (COG0522): O1V66_RS19030 (WP_009639197.1, 206 aa)
- RpsE, Ribosomal protein S5 (COG0098): O1V66_RS18995 (WP_009639192.1, 167 aa)
- RpsF, Ribosomal protein S6 (COG0360): O1V66_RS19425 (WP_045048987.1, 130 aa)
- RpsH, Ribosomal protein S8 (COG0096): O1V66_RS18980 (WP_009639189.1, 130 aa)
- RpsI, Ribosomal protein S9 (COG0103): O1V66_RS15120 (WP_045048363.1, 130 aa)
- RpsJ, Ribosomal protein S10 (COG0051): O1V66_RS18905 (WP_009639175.1, 103 aa)
- RpsM, Ribosomal protein S13 (COG0099): O1V66_RS19020 (WP_009639196.1, 118 aa)
- RpsN, Ribosomal protein S14 (COG0199): O1V66_RS18975 (WP_045049853.1, 101 aa)
- RpsO, Ribosomal protein S15P/S13E (COG0184): O1V66_RS19645 (WP_045049021.1, 89 aa)
- RpsP, Ribosomal protein S16 (COG0228): O1V66_RS13805 (WP_017493592.1, 82 aa)
- RpsR, Ribosomal protein S18 (COG0238): O1V66_RS19435 (WP_004392491.1, 75 aa)
- RpsT, Ribosomal protein S20 (COG0268): O1V66_RS14635 (WP_045048604.1, 87 aa)
Not found in this genome: RpsB (COG0052), RpsG (COG0049), RpsK (COG0100), RpsL (COG0048), RpsQ (COG0186), RpsS (COG0185), RpsU (COG0828)

Pathway or system: Ribosome 30S subunit.
